Organism: Abiotrophia defectiva FDAARGOS 785, genome GCF_013267415.1 (Bacilli); 2 of 8 orthologous groups of one pathway present.

- PdxB, 4-phosphoerythronate dehydrogenase (COG1052; EC 1.1.1.290): FOC79_RS03755 (WP_023391537.1, 331 aa)
  4-phospho-D-erythronate + NAD(+) = (R)-3-hydroxy-2-oxo-4-phosphooxybutanoate + NADH + H(+)
- pdxK, Pyridoxal/pyridoxine/pyridoxamine kinase (COG2240; EC 2.7.1.35): FOC79_RS01295 (WP_023390967.1, 273 aa)
  pyridoxal + ATP = pyridoxal 5'-phosphate + ADP + H(+)
Not found in this genome: dxs (COG1154), pdxA (COG1995), pdxJ (COG0854), pdxH (COG0259), SNZ1 (COG0214), SNZ2 (COG0311)

Pathway or system: Pyridoxal phosphate biosynthesis.
